Homologous recombination - Amycolatopsis mediterranei S699
KEGG pathway amn03440
Organism: Amycolatopsis mediterranei S699 (Prokaryotes > Bacteria > Actinomycetota > Amycolatopsis)
Derived from the reference map by orthology, which does not show that the pathway is active here.
Class: Genetic Information Processing > Replication and repair

Homologous recombination (HR) is essential for the accurate repair of DNA double-strand breaks (DSBs), potentially lethal lesions. HR takes place in the late S-G2 phase of the cell cycle and involves the generation of a single-stranded region of DNA, followed by strand invasion, formation of a Holliday junction, DNA synthesis using the intact strand as a template, branch migration and resolution. It is investigated that RecA/Rad51 family proteins play a central role. The breast cancer susceptibility protein Brca2 and the RecQ helicase BLM (Bloom syndrome mutated) are tumor suppressors that maintain genome integrity, at least in part, through HR.

## Genes
* RAM_01835: single-strand DNA-binding protein [K03111]
* RAM_15370: single-strand DNA-binding protein [K03111]
* RAM_31570: single-strand DNA-binding protein [K03111]
* RAM_47675: single-strand DNA-binding protein [K03111]
* recF (RAM_00020): recombination protein F [K03629]
* recO (RAM_33940): DNA repair protein RecO [K03584]
* recR (RAM_45715): recombination protein RecR [K06187]
* RAM_11920: recombination protein RecA [K03553]
* RAM_31460: DNA polymerase I [K02335; EC 2.7.7.7]
* RAM_27000: holliday junction DNA helicase RuvA [K03550]
* RAM_26995: holliday junction DNA helicase RuvB [K03551; EC 5.6.2.4]
* RAM_27005: crossover junction endodeoxyribonuclease RuvC [K01159; EC 3.1.21.10]
* RAM_08900: ATP-dependent DNA helicase RecG [K03655; EC 5.6.2.4]
* dnaE (RAM_10970): DNA polymerase III subunit alpha [K02337; EC 2.7.7.7]
* RAM_00010: DNA polymerase III subunit beta [K02338; EC 2.7.7.7]
* RAM_45335: DNA polymerase III subunit beta [K02338; EC 2.7.7.7]
* RAM_45750: DNA polymerase III subunits gamma/tau [K02343; EC 2.7.7.7]
* RAM_34300: hypothetical protein [K02340; EC 2.7.7.7]
* RAM_45090: DNA polymerase III subunit delta' [K02341; EC 2.7.7.7]
* RAM_00870: DNA polymerase III subunit epsilon [K02342; EC 2.7.7.7]
* RAM_11235: hypothetical protein [K02342; EC 2.7.7.7]
* RAM_14025: primosomal protein N'/primosome assembly protein PriA [K04066; EC 5.6.2.4]
